Organism: Candidozyma duobushaemuli. Proteins placed by automatic annotation (unreviewed entries).

Sub-pathway: phosphatidylglycerol from CDP-diacylglycerol
Step 1 of 2: CDP-diacylglycerol--glycerol-3-phosphate 1-phosphatidyltransferase (EC 2.7.8.5). Genes: CXQ87_002681 (A0A2V1A900)
  a CDP-1,2-diacyl-sn-glycerol + sn-glycerol 3-phosphate = a 1,2-diacyl-sn-glycero-3-phospho-(1'-sn-glycero-3'-phosphate) + CMP + H(+) [RHEA:12593]

Pathway: phosphatidylglycerol biosynthesis (phospholipid metabolism) in Candidozyma duobushaemuli.
